Organism: Rynchops niger. Proteins placed by automatic annotation (unreviewed entries).

Sub-pathway: pyridoxal 5'-phosphate from pyridoxal
Step 1 of 1: pyridoxal kinase (EC 2.7.1.35). Genes: Pdxk (RYNNIG_R12237, A0A7L1K064)
  pyridoxal + ATP = pyridoxal 5'-phosphate + ADP + H(+) [RHEA:10224]
  pyridoxine + ATP = pyridoxine 5'-phosphate + ADP + H(+) [RHEA:25108]
  pyridoxamine + ATP = pyridoxamine 5'-phosphate + ADP + H(+) [RHEA:25104]

Sub-pathway: pyridoxal 5'-phosphate from pyridoxine 5'-phosphate
Step 1 of 1: pyridoxal 5'-phosphate synthase (EC 1.4.3.5). Genes: Pnpo (RYNNIG_R00950, A0A7L1K4U1)
  pyridoxine 5'-phosphate + O2 = pyridoxal 5'-phosphate + H2O2 [RHEA:15149]
  pyridoxamine 5'-phosphate + O2 + H2O = pyridoxal 5'-phosphate + H2O2 + NH4(+) [RHEA:15817]

Pathway: pyridoxal 5'-phosphate salvage (cofactor metabolism) in Rynchops niger.
